Organism: Rhodovulum kholense. Proteins placed by automatic annotation (unreviewed entries).

Member: lipid IVA 3-deoxy-D-manno-octulosonic acid transferase (EC 2.4.99.12). Genes: C8N38_12121 (A0A8E2VGF3), C8N38_10620 (A0A8E3AQJ8)
  lipid IVA (E. coli) + CMP-3-deoxy-beta-D-manno-octulosonate = alpha-Kdo-(2->6)-lipid IVA (E. coli) + CMP + H(+) [RHEA:28066]

Pathway: LPS core biosynthesis (bacterial outer membrane biogenesis) in Rhodovulum kholense.
